# RNA biosynthesis > RNA polymerase II-dependent transcription > transcription initiation > SNAP snRNA transcription factor complex

Organism: Musa acuminata
Source: MapMan bin assignment (PLAZA 5.0)

RNA biosynthesis > RNA polymerase II-dependent transcription > transcription initiation > SNAP snRNA transcription factor complex > component SNAPC1 (2):
Ma04_g34710, Ma11_g10940

RNA biosynthesis > RNA polymerase II-dependent transcription > transcription initiation > SNAP snRNA transcription factor complex > component SNAPC3/SRD2 (1):
Ma10_g04320

RNA biosynthesis > RNA polymerase II-dependent transcription > transcription initiation > SNAP snRNA transcription factor complex > component SNAPC4 (2):
Ma09_g09720 Ma06_g33100

Identifier: 15.3.3.7
Parent bin: RNA biosynthesis > RNA polymerase II-dependent transcription > transcription initiation
Child terms with annotated genes: RNA biosynthesis > RNA polymerase II-dependent transcription > transcription initiation > SNAP snRNA transcription factor complex > component SNAPC1 (2); RNA biosynthesis > RNA polymerase II-dependent transcription > transcription initiation > SNAP snRNA transcription factor complex > component SNAPC3/SRD2 (1); RNA biosynthesis > RNA polymerase II-dependent transcription > transcription initiation > SNAP snRNA transcription factor complex > component SNAPC4 (2)
